MapMan bin: Protein biosynthesis > ribosome biogenesis > large ribosomal subunit (LSU) > LSU processome > pre-60S ribosomal subunit nuclear export
Species: Aegilops tauschii
Database: MapMan bin assignment (PLAZA 5.0)
Identifier: 17.1.2.2.2
Parent bin: Protein biosynthesis > ribosome biogenesis > large ribosomal subunit (LSU) > LSU processome
Child terms with annotated genes: Protein biosynthesis > ribosome biogenesis > large ribosomal subunit (LSU) > LSU processome > pre-60S ribosomal subunit nuclear export > NOC export complexes (5); Protein biosynthesis > ribosome biogenesis > large ribosomal subunit (LSU) > LSU processome > pre-60S ribosomal subunit nuclear export > export factor (ARX1) (1); Protein biosynthesis > ribosome biogenesis > large ribosomal subunit (LSU) > LSU processome > pre-60S ribosomal subunit nuclear export > export factor (Bud20) (1); Protein biosynthesis > ribosome biogenesis > large ribosomal subunit (LSU) > LSU processome > pre-60S ribosomal subunit nuclear export > ATP-dependent export factor (MDN1) (1); Protein biosynthesis > ribosome biogenesis > large ribosomal subunit (LSU) > LSU processome > pre-60S ribosomal subunit nuclear export > export factor (NMD3) (1); Protein biosynthesis > ribosome biogenesis > large ribosomal subunit (LSU) > LSU processome > pre-60S ribosomal subunit nuclear export > export factor (MRT4) (1)

Protein biosynthesis > ribosome biogenesis > large ribosomal subunit (LSU) > LSU processome > pre-60S ribosomal subunit nuclear export > NOC export complexes (5):
- AET6Gv20560300
- AET1Gv20422100
- AET1Gv20392800
- AET5Gv20262800
- AET5Gv20061900

Protein biosynthesis > ribosome biogenesis > large ribosomal subunit (LSU) > LSU processome > pre-60S ribosomal subunit nuclear export > export factor (ARX1) (1):
AET1Gv20557400

Protein biosynthesis > ribosome biogenesis > large ribosomal subunit (LSU) > LSU processome > pre-60S ribosomal subunit nuclear export > export factor (Bud20) (1):
- AET4Gv20076000

Protein biosynthesis > ribosome biogenesis > large ribosomal subunit (LSU) > LSU processome > pre-60S ribosomal subunit nuclear export > ATP-dependent export factor (MDN1) (1):
- AET1Gv20368400

Protein biosynthesis > ribosome biogenesis > large ribosomal subunit (LSU) > LSU processome > pre-60S ribosomal subunit nuclear export > export factor (NMD3) (1):
AET1Gv20498700

Protein biosynthesis > ribosome biogenesis > large ribosomal subunit (LSU) > LSU processome > pre-60S ribosomal subunit nuclear export > export factor (MRT4) (1):
AET5Gv20392000
